EMBL GEMs Amycolatopsis mediterranei U32: Aromatic Compounds Degradation, Toluene Pathway
Organism: Amycolatopsis mediterranei U32
25 reactions and 8 genes.
The model file names no subsystems; reactions are grouped by the subsystem or pathway that their identifiers have in BiGG, VMH, KEGG or MetaCyc, so a group may be only a fragment of its pathway.

1. Catechol 2 3 dioxygenase, EC 1.13.11.2
   O2 + Catechol => 2-Hydroxymuconate semialdehyde  (cytosol)
   Genes: YP_003769430.1

2. 2 Hydroxymuconate semialdehyde, EC 1.2.1.85
   H2O + NAD+ + 2-Hydroxymuconate semialdehyde => 3 H+ + NADH + 2-Hydroxymuconate  (cytosol)
   Genes: YP_003766441.1

3. 4 oxalocrotonate tautomerase, EC 5.3.2.6
   2-Hydroxymuconate <=> 4-oxalocrotonate  (cytosol)

4. 4 oxalocrotonate decarboxylase
   H+ + 4-oxalocrotonate => CO2 + 2-Oxopent-4-enoate  (cytosol)
   Genes: YP_003770181.1

5. 2 hydroxymuconic semi aldehyde, EC 3.7.1.9
   H2O + 2-Hydroxymuconate semialdehyde => Formate + 2 H+ + 2-Oxopent-4-enoate  (cytosol)
   Genes: YP_003767858.1

6. Toluene monooxygenase  pWW0, EC 1.14.13.-
   H+ + NADH + O2 + M-Xylene => H2O + NAD+ + 3-methylbenzyl alcohol  (cytosol)

7. Benzyl alcohol dehydrogenase, EC 1.1.1.90
   NAD+ + 3-methylbenzyl alcohol => H+ + NADH + 3-Methylbenzaldehyde  (cytosol)
   Genes: YP_003765462.1

8. Benzaldehyde dehydrogenase, EC 1.2.1.28, 1.2.1.3, 1.2.1.7
   H2O + NAD+ + 3-Methylbenzaldehyde => 2 H+ + NADH + M-toluate  (cytosol)
   Genes: YP_003768696.1

9. Benzoate 1 2 dioxygenase, EC 1.14.12.-
   H+ + NADH + O2 + M-toluate => NAD+ + 1,2-Dihydroxy-3-methylcyclohexa-3,5-dienecarboxylate  (cytosol)

10. 1 2 dihydrodihydroxybenzoate dehydrogenase, EC 1.3.1.-
   NAD+ + 1,2-Dihydroxy-3-methylcyclohexa-3,5-dienecarboxylate => CO2 + NADH + 3-Methylcatechol  (cytosol)
   Genes: YP_003765193.1

11. Catechol 2 3 dioxygenase  m xylene, EC 1.13.11.2
   O2 + 3-Methylcatechol => H+ + 2-Hydroxy-6-keto-2,4-heptadienoate  (cytosol)
   Genes: YP_003769430.1

12. 2 hydroxymuconic semi aldehyde  m xylene, EC 3.7.1.-
   H2O + 2-Hydroxy-6-keto-2,4-heptadienoate => Acetate + H+ + 2-Oxopent-4-enoate  (cytosol)
   Genes: YP_003767858.1

13. Toluene monooxygenase  pWW0, EC 1.14.13.-
   H+ + NADH + O2 + P-methyltoluene => H2O + NAD+ + 4-methylbenzyl alcohol  (cytosol)

14. Benzyl alcohol dehydrogenase, EC 1.1.1.90
   NAD+ + 4-methylbenzyl alcohol => H+ + NADH + P-methylbenzaldehyde  (cytosol)
   Genes: YP_003765462.1

15. Benzaldehyde dehydrogenase, EC 1.2.1.28, 1.2.1.3, 1.2.1.7
   H2O + NAD+ + P-methylbenzaldehyde => 2 H+ + NADH + P-toluate  (cytosol)
   Genes: YP_003768696.1

16. Benzoate 1 2 dioxygenase, EC 1.14.12.-
   H+ + NADH + O2 + P-toluate => NAD+ + Cis-1,2-Dihydroxy-4-methylcyclohexa-3,5-diene-1-carboxylate  (cytosol)

17. 1 2 dihydrodihydroxybenzoate dehydrogenase, EC 1.3.1.67
   NAD+ + Cis-1,2-Dihydroxy-4-methylcyclohexa-3,5-diene-1-carboxylate => CO2 + NADH + 4-Methylcatechol  (cytosol)
   Genes: YP_003765193.1

18. Catechol 2 3 dioxygenase, EC 1.13.11.2
   O2 + 4-Methylcatechol => H+ + 2-Hydroxy-5-methyl-cis,cis-muconic semialdehyde  (cytosol)
   Genes: YP_003769430.1

19. 2 Hydroxymuconate semialdehyde, EC 1.2.1.85
   H2O + NAD+ + 2-Hydroxy-5-methyl-cis,cis-muconic semialdehyde => 2 H+ + NADH + 2-Hydroxy-5-methyl-cis,cis-muconate  (cytosol)
   Genes: YP_003766441.1

20. 4 oxalocrotonate tautomerase  pXylene, EC 5.3.2.6
   2-Hydroxy-5-methyl-cis,cis-muconate <=> 2-oxo-5-methyl-cis-muconate  (cytosol)

21. 4 oxalocrotonate decarboxylase p xylene, EC 4.1.1.77
   H+ + 2-oxo-5-methyl-cis-muconate => CO2 + 2-Hydroxy-cis-hex-2,4-dienoate  (cytosol)
   Genes: YP_003770181.1

22. 2 oxopent 4 enoate hydratase p xylene, EC 4.2.1.132
   H2O + 2-Hydroxy-cis-hex-2,4-dienoate => 4-Hydroxy-2-oxohexanoic acid  (cytosol)
   Genes: YP_003770720.1

23. 4-hydroxy-2-oxopentanoate aldolase(p-xylene), EC 4.1.3.43
   4-Hydroxy-2-oxohexanoic acid => Propanal + Pyruvate  (cytosol)

24. 2 hydroxymuconic semi aldehyde  p xylene, EC 3.7.1.9
   H2O + 2-Hydroxy-5-methyl-cis,cis-muconic semialdehyde => Formate + H+ + 2-Hydroxy-cis-hex-2,4-dienoate  (cytosol)
   Genes: YP_003767858.1

25. Toluene monooxygenase  pWW0, EC 1.14.13, 1.14.13.
   H+ + NADH + O2 + Toluene => H2O + NAD+ + Benzyl alcohol  (cytosol)